Organism: Brassica rapa FPsc
Source: Brapa_FPscCyc table of 20180702 (computationally predicted pathway/genome database)

Reactions in order:
1. ATP + L-methionine + H2O => S-adenosyl-L-methionine + phosphate + diphosphate (EC 2.5.1.6)
   enzyme: methionine adenosyltransferase, encoded by Brara.A03002, Brara.B02557, Brara.C01846, Brara.C02845, Brara.C03640, Brara.D02242, Brara.E00079, Brara.E00808, Brara.I00095
2. S-adenosyl-L-methionine + a demethylated methyl acceptor => S-adenosyl-L-homocysteine + a methylated methyl acceptor + H+ (EC 2.1.1)
   no enzyme is linked to this step in the database
3. S-adenosyl-L-homocysteine + H2O => L-homocysteine + adenosine (EC 3.3.1.1)
   enzyme: S-adenosylhomocysteine hydrolase, encoded by Brara.A02613, Brara.C03924, Brara.D00683, Brara.G00699, Brara.H00474

Genes (14): Brara.A03002, Brara.B02557, Brara.C01846, Brara.C02845, Brara.C03640, Brara.D02242, Brara.E00079, Brara.E00808, Brara.I00095, Brara.A02613, Brara.C03924, Brara.D00683, Brara.G00699, Brara.H00474

This is the pathway L-methionine degradation I (to L-homocysteine)

Identifier: METHIONINE-DEG1-PWY
Pathway class: L-methionine Degradation
Evidence in the reference record: computational

Summary (from the reference record of this pathway):
In the degradation pathway shown here, L-methionine is first metabolized toS-adenosyl-L-methionine (SAM), a compound that mediates most biological methylations. In the second reaction, the S-methyl group is transferred to other acceptors in a transmethylation step. The product, S-adenosyl-L-homocysteine, is then hydrolyzed to L-homocysteine and adenosine. L-homocysteine is a branch point. In rats and humans approximately half of the homocysteine formed is remethylated back to methionine via two salvage pathways, one involving methionine synthase (EC 2.1.1.13), and the other involving betaine-homocysteine S-methyltransferase (EC 2.1.1.5) (see methionine salvage II (mammalia)). The remainder of the homocysteine is degraded further. The first step is the condensation with serine to form L-cystathionine. cystathionine γ-lyase catalyzes cleavage of the C-γ-S bond of L-cystathionine, yielding L-cysteine, 2-oxobutanoate and ammonia in a transsulfuration reaction (see cysteine biosynthesis/homocysteine degradation) [PMID 3309559, 15539209].
